Nitrate reduction (assimilation) in Cladophialophora yegresii CBS 114405

Class: Nitrogen metabolism. Proteins placed by automatic annotation (unreviewed entries).

Member: nitrite reductase [NAD(P)H] (EC 1.7.1.4); nitrite reductase (NADH) (EC 1.7.1.15). Genes: A1O7_09368 (W9VPG2)
  NH4(+) + 3 NAD(+) + 2 H2O = nitrite + 3 NADH + 5 H(+) [RHEA:24628]
  NH4(+) + 3 NADP(+) + 2 H2O = nitrite + 3 NADPH + 5 H(+) [RHEA:24632]
